L-threonine degradation via oxydo-reductase pathway in Pantoea conspicua

Class: Amino-acid degradation. Proteins placed by automatic annotation (unreviewed entries).

Sub-pathway: glycine from L-threonine
Step 1 of 2: L-threonine 3-dehydrogenase (EC 1.1.1.103). Genes: tdh (HA41_05290, A0A1X1BZB6)
  L-threonine + NAD(+) = (2S)-2-amino-3-oxobutanoate + NADH + H(+) [RHEA:13161]
Step 2 of 2: glycine C-acetyltransferase (EC 2.3.1.29). Genes: kbl (HA41_05285, A0A1X1BZG8)
  glycine + acetyl-CoA = (2S)-2-amino-3-oxobutanoate + CoA [RHEA:20736]
